Organism: Burkholderia multivorans ATCC 17616. Proteins placed by automatic annotation (unreviewed entries).

Sub-pathway: L-isoleucine from 2-oxobutanoate
Step 1 of 4: acetolactate synthase (EC 2.2.1.6). Genes: ilvB (BMULJ_02251, A0A0H3KGS1), ilvH (BMULJ_02250, A0A0H3KKZ2)
  2 pyruvate + H(+) = (2S)-2-acetolactate + CO2 [RHEA:25249]
Step 3 of 4: dihydroxy-acid dehydratase (EC 4.2.1.9). Genes: ilvD (BMULJ_04058, A0A0H3KL02)
  (2R)-2,3-dihydroxy-3-methylbutanoate = 3-methyl-2-oxobutanoate + H2O [RHEA:24809]
  (2R,3R)-2,3-dihydroxy-3-methylpentanoate = (S)-3-methyl-2-oxopentanoate + H2O [RHEA:27694]
Step 3 of 4: dihydroxy-acid dehydratase (EC 4.2.1.9). Genes: ilvD (BMULJ_02426, A0A0H3KQK2)
  (2R,3R)-2,3-dihydroxy-3-methylpentanoate = (S)-3-methyl-2-oxopentanoate + H2O [RHEA:27694]
  (2R)-2,3-dihydroxy-3-methylbutanoate = 3-methyl-2-oxobutanoate + H2O [RHEA:24809]
Step 4 of 4: branched-chain-amino-acid transaminase (EC 2.6.1.42). Genes: ilvE (BMULJ_02593, A0A0H3KHA8)
  L-leucine + 2-oxoglutarate = 4-methyl-2-oxopentanoate + L-glutamate [RHEA:18321]
  L-isoleucine + 2-oxoglutarate = (S)-3-methyl-2-oxopentanoate + L-glutamate [RHEA:24801]
  L-valine + 2-oxoglutarate = 3-methyl-2-oxobutanoate + L-glutamate [RHEA:24813]

Pathway: L-isoleucine biosynthesis (amino-acid biosynthesis) in Burkholderia multivorans ATCC 17616.
